UMP biosynthesis via de novo pathway in Hydrogenophaga aromaticivorans

Class: Pyrimidine metabolism. Proteins placed by automatic annotation (unreviewed entries).

Sub-pathway: (S)-dihydroorotate from bicarbonate
Step 1 of 3: carbamoyl-phosphate synthase (glutamine-hydrolyzing) (EC 6.3.5.5); glutaminase (EC 3.5.1.2). Genes: carA (F3K02_08185, A0A7Y8GUS4)
  hydrogencarbonate + L-glutamine + 2 ATP + H2O = carbamoyl phosphate + L-glutamate + 2 ADP + phosphate + 2 H(+) [RHEA:18633]
  L-glutamine + H2O = L-glutamate + NH4(+) [RHEA:15889]
Step 1 of 3: carbamoyl-phosphate synthase (glutamine-hydrolyzing) (EC 6.3.5.5); carbamoyl-phosphate synthase (ammonia) (EC 6.3.4.16). Genes: carB (F3K02_08175, A0A7Y8GUS8)
  hydrogencarbonate + L-glutamine + 2 ATP + H2O = carbamoyl phosphate + L-glutamate + 2 ADP + phosphate + 2 H(+) [RHEA:18633]
  hydrogencarbonate + NH4(+) + 2 ATP = carbamoyl phosphate + 2 ADP + phosphate + 2 H(+) [RHEA:18029]
Step 2 of 3: aspartate carbamoyltransferase (EC 2.1.3.2). Genes: pyrB (F3K02_00115, A0A7Y8GRR2)
  carbamoyl phosphate + L-aspartate = N-carbamoyl-L-aspartate + phosphate + H(+) [RHEA:20013]
Step 3 of 3: dihydroorotase (EC 3.5.2.3). Genes: pyrC (F3K02_20330, A0A7Y8KZ13)
  (S)-dihydroorotate + H2O = N-carbamoyl-L-aspartate + H(+) [RHEA:24296]

Sub-pathway: orotate from (S)-dihydroorotate (quinone route)
Step 1 of 1: dihydroorotate dehydrogenase (quinone) (EC 1.3.5.2). Genes: pyrD (F3K02_04840, A0A7Y8KVP3)
  (S)-dihydroorotate + a quinone = orotate + a quinol [RHEA:30187]

Sub-pathway: UMP from orotate
Step 1 of 2: orotate phosphoribosyltransferase (EC 2.4.2.10). Genes: pyrE (F3K02_17305, A0A7Y8GZR8)
  orotidine 5'-phosphate + diphosphate = orotate + 5-phospho-alpha-D-ribose 1-diphosphate [RHEA:10380]
Step 2 of 2: orotidine-5'-phosphate decarboxylase (EC 4.1.1.23). Genes: pyrF (F3K02_12155, A0A7Y8GW85)
  orotidine 5'-phosphate + H(+) = UMP + CO2 [RHEA:11596]
